Fatty acid biosynthesis in Vreelandella nigrificans

Class: Lipid metabolism. Proteins placed by automatic annotation (unreviewed entries).

Member: enoyl-[acyl-carrier-protein] reductase (NADH) (EC 1.3.1.9); trans-2-enoyl-CoA reductase (NAD(+)) (EC 1.3.1.44). Genes: fabV (CPA45_17135, A0A2A4HK12)
  a 2,3-saturated acyl-[ACP] + NAD(+) = a (2E)-enoyl-[ACP] + NADH + H(+) [RHEA:10240]
  a 2,3-saturated acyl-CoA + NAD(+) = a (2E)-enoyl-CoA + NADH + H(+) [RHEA:18177]
Member: 3-hydroxyacyl-[acyl-carrier-protein] dehydratase (EC 4.2.1.59); trans-2-decenoyl-[acyl-carrier-protein] isomerase (EC 5.3.3.14). Genes: fabA (CPA45_21955, A0A2A4HFX4)
  a (3R)-hydroxyacyl-[ACP] = a (2E)-enoyl-[ACP] + H2O [RHEA:13097]
  (3R)-hydroxydecanoyl-[ACP] = (2E)-decenoyl-[ACP] + H2O [RHEA:41860]
  (2E)-decenoyl-[ACP] = (3Z)-decenoyl-[ACP] [RHEA:23568]
Member: 3-oxoacyl-[acyl-carrier-protein] reductase (EC 1.1.1.100). Genes: fabG (CPA45_00655, A0A2A4HQS6)
  a (3R)-hydroxyacyl-[ACP] + NADP(+) = a 3-oxoacyl-[ACP] + NADPH + H(+) [RHEA:17397]
Member: beta-ketoacyl-[acyl-carrier-protein] synthase I (EC 2.3.1.41). Genes: CPA45_21960 (A0A2A4HGM6)
  a fatty acyl-[ACP] + malonyl-[ACP] + H(+) = a 3-oxoacyl-[ACP] + holo-[ACP] + CO2 [RHEA:22836]
  (3Z)-decenoyl-[ACP] + malonyl-[ACP] + H(+) = 3-oxo-(5Z)-dodecenoyl-[ACP] + holo-[ACP] + CO2 [RHEA:54940]
Member: beta-ketoacyl-[acyl-carrier-protein] synthase I (EC 2.3.1.41); beta-ketoacyl-[acyl-carrier-protein] synthase II (EC 2.3.1.179). Genes: fabF (CPA45_15170, A0A2A4HIK8), fabF (CPA45_02285, A0A2A4HT45), fabF (CPA45_00665, A0A2A4HT97)
  a fatty acyl-[ACP] + malonyl-[ACP] + H(+) = a 3-oxoacyl-[ACP] + holo-[ACP] + CO2 [RHEA:22836]
  (9Z)-hexadecenoyl-[ACP] + malonyl-[ACP] + H(+) = 3-oxo-(11Z)-octadecenoyl-[ACP] + holo-[ACP] + CO2 [RHEA:55040]
Other members. Genes: CPA45_16520 (A0A2A4HIQ1), acpP (CPA45_00660, A0A2A4HT69), accB (CPA45_01630, A0A2A4HUM3)
